Nucleotide metabolism > deoxynucleotides > catabolism
Davidia involucrata, MapMan bin assignment (PLAZA 5.0)

Identifier: 6.3.3
Parent bin: Nucleotide metabolism > deoxynucleotides
Child terms with annotated genes: Nucleotide metabolism > deoxynucleotides > catabolism > dCMP deaminase (1); Nucleotide metabolism > deoxynucleotides > catabolism > deoxyuridine triphosphatase (DUT) (1); Nucleotide metabolism > deoxynucleotides > catabolism > deoxyguanidine triphosphatase (VEN4) (3)

Nucleotide metabolism > deoxynucleotides > catabolism > dCMP deaminase (1):
Dinv23146

Nucleotide metabolism > deoxynucleotides > catabolism > deoxyuridine triphosphatase (DUT) (1):
- Dinv36073

Nucleotide metabolism > deoxynucleotides > catabolism > deoxyguanidine triphosphatase (VEN4) (3):
- Dinv35057
- Dinv24862
- Dinv15303
